One subsystem of EMBL GEMs Desulfobacter vibrioformis DSM 8776, a genome-scale metabolic model of Desulfobacter vibrioformis DSM 8776: 32 reactions and 19 genes.
The model file names no subsystems; reactions are grouped by the subsystem or pathway that their identifiers have in BiGG, VMH, KEGG or MetaCyc, so a group may be only a fragment of its pathway.

1. Murein D,D-endopeptidase (murein5px4p) (periplasm)
   H2O + Two disacharide linked murein units, pentapeptide crosslinked tetrapeptide (A2pm->D-ala) (middle of chain) -> Two linked disacharide pentapeptide and tetrapeptide murein units (uncrosslinked, middle of chain)  (periplasm)
   Genes: WP_035241999.1

2. Murein D,D-endopeptidase (murein4px4px4p) (periplasm)
   H2O + Three disacharide linked murein units (tetrapeptide crosslinked tetrapeptide (A2pm->D-ala) & tetrapeptide corsslinked tetrapeptide (A2pm->D-ala)) (middle of chain) -> Three disacharide linked murein units (tetrapeptide crosslinked tetrapeptide (A2pm->D-ala), one uncrosslinked tetrapaptide) (middle of chain)  (periplasm)
   Genes: WP_035241999.1

3. Murein lytic transglycosylase (murein4px4p4p) (periplasm)
   Three disacharide linked murein units (tetrapeptide crosslinked tetrapeptide (A2pm->D-ala), one uncrosslinked tetrapaptide) (middle of chain) -> N-Acetyl-D-glucosamine(anhydrous)N-Acetylmuramyl-tetrapeptide + Two disacharide linked murein units, tetrapeptide corsslinked tetrapeptide (A2pm->D-ala) (middle of chain)  (periplasm)
   Genes: WP_035235548.1 or WP_035235616.1 or WP_035237897.1 or WP_035240056.1 or WP_035240914.1 or WP_084691863.1

4. N-Acetyl-D-glucosamine(anhydrous)N-Acetylmuramyl-tetrapeptide amidase (periplasm)
   N-Acetyl-D-glucosamine(anhydrous)N-Acetylmuramyl-tetrapeptide + H2O -> L-alanine-D-glutamate-meso-2,6-diaminoheptanedioate-D-alanine + N-Acetyl-D-glucosamine(anhydrous)N-Acetylmuramic acid  (periplasm)
   Genes: WP_035241895.1 or WP_084691679.1

5. Tetrapeptide L,D-carboxypeptidase (periplasm)
   L-alanine-D-glutamate-meso-2,6-diaminoheptanedioate-D-alanine + H2O -> L-alanine-D-glutamate-meso-2,6-diaminoheptanedioate + D-Alanine  (periplasm)

6. Tripeptide (LalaDgluMdap) transport via ABC system (periplasm)
   ATP [cytosol] + H2O [cytosol] + L-alanine-D-glutamate-meso-2,6-diaminoheptanedioate [periplasm] -> L-alanine-D-glutamate-meso-2,6-diaminoheptanedioate [cytosol] + ADP [cytosol] + H+ [cytosol] + Phosphate [cytosol]

7. UDP-N-acetylmuramate:L-alanyl-gamma-D-glutamyl-meso-diaminopimelate ligase
   L-alanine-D-glutamate-meso-2,6-diaminoheptanedioate + ATP + UDP-N-acetylmuramate -> ADP + H+ + Phosphate + UDP-N-acetylmuramoyl-L-alanyl-D-gamma-glutamyl-meso-2,6-diaminopimelate  (cytosol)
   Genes: WP_035237699.1

8. Tetrapeptide (LalaDgluMdapDala) transport via ABC system (periplasm)
   ATP [cytosol] + H2O [cytosol] + L-alanine-D-glutamate-meso-2,6-diaminoheptanedioate-D-alanine [periplasm] -> L-alanine-D-glutamate-meso-2,6-diaminoheptanedioate-D-alanine [cytosol] + ADP [cytosol] + H+ [cytosol] + Phosphate [cytosol]

9. Tetrapeptide L,D-carboxypeptidase
   L-alanine-D-glutamate-meso-2,6-diaminoheptanedioate-D-alanine + H2O -> L-alanine-D-glutamate-meso-2,6-diaminoheptanedioate + D-Alanine  (cytosol)
   Genes: WP_035240336.1

10. UDP-N-acetylmuramate:L-alanyl-gamma-D-glutamyl-meso-diaminopimelate-D-alanine ligase
   L-alanine-D-glutamate-meso-2,6-diaminoheptanedioate-D-alanine + ATP + UDP-N-acetylmuramate -> ADP + H+ + Phosphate + UDP-N-acetylmuramoyl-L-alanyl-D-gamma-glutamyl-meso-2,6-diaminopimelate-D-alanine  (cytosol)
   Genes: WP_035237699.1

11. UDP-N-acetylmuramoyl-L-alanyl-D-gamma-glutamyl-meso-2,6-diaminopimelate-D-alanine L,D-carboxypeptidase
   H2O + UDP-N-acetylmuramoyl-L-alanyl-D-gamma-glutamyl-meso-2,6-diaminopimelate-D-alanine -> D-Alanine + UDP-N-acetylmuramoyl-L-alanyl-D-gamma-glutamyl-meso-2,6-diaminopimelate  (cytosol)
   Genes: WP_035240336.1

12. GlcNAc-anhMurNAc transport in via proton symport (periplasm)
   N-Acetyl-D-glucosamine(anhydrous)N-Acetylmuramic acid [periplasm] + H+ [periplasm] -> N-Acetyl-D-glucosamine(anhydrous)N-Acetylmuramic acid [cytosol] + H+ [cytosol]
   Genes: WP_035242551.1

13. N-Acetyl-D-glucosamine(anhydrous)N-Acetylmuramyl beta -1,4-N-acetylglucosaminidase
   N-Acetyl-D-glucosamine(anhydrous)N-Acetylmuramic acid + H2O -> N-Acetyl-D-glucosamine + 1,6-anhydrous-N-Acetylmuramate  (cytosol)
   Genes: WP_035241328.1

14. N-acetylglucosamine kinase, EC 2.7.1.59
   N-Acetyl-D-glucosamine + ATP -> N-Acetyl-D-glucosamine 6-phosphate + ADP + H+  (cytosol)

15. 1,6-anhydrous-N-Acetylmuramate kinase
   1,6-anhydrous-N-Acetylmuramate + ATP + H2O -> N-acetylmuramate 6-phosphate + ADP + H+  (cytosol)

16. GlcNAc-anhMurNAc tetrapeptide transport in via proton symport (periplasm)
   N-Acetyl-D-glucosamine(anhydrous)N-Acetylmuramyl-tetrapeptide [periplasm] + H+ [periplasm] -> N-Acetyl-D-glucosamine(anhydrous)N-Acetylmuramyl-tetrapeptide [cytosol] + H+ [cytosol]
   Genes: WP_035242551.1

17. N-Acetyl-D-glucosamine(anhydrous)N-Acetylmuramyl-tetrapeptide amidase
   N-Acetyl-D-glucosamine(anhydrous)N-Acetylmuramyl-tetrapeptide + H2O -> L-alanine-D-glutamate-meso-2,6-diaminoheptanedioate-D-alanine + N-Acetyl-D-glucosamine(anhydrous)N-Acetylmuramic acid  (cytosol)
   Genes: WP_035238856.1 or WP_035241895.1 or WP_084691679.1

18. N-Acetyl-D-glucosamine(anhydrous)N-Acetylmuramyl-tetrapeptide L,D-carboxypeptidase
   N-Acetyl-D-glucosamine(anhydrous)N-Acetylmuramyl-tetrapeptide + H2O -> D-Alanine + N-Acetyl-D-glucosamine(anhydrous)N-Acetylmuramyl-tripeptide  (cytosol)
   Genes: WP_035240336.1

19. N-Acetyl-D-glucosamine(anhydrous)N-Acetylmuramyl-tripeptide amidase
   N-Acetyl-D-glucosamine(anhydrous)N-Acetylmuramyl-tripeptide + H2O -> L-alanine-D-glutamate-meso-2,6-diaminoheptanedioate + N-Acetyl-D-glucosamine(anhydrous)N-Acetylmuramic acid  (cytosol)
   Genes: WP_035238856.1 or WP_035241895.1 or WP_084691679.1

20. N-Acetyl-D-glucosamine(anhydrous)N-Acetylmuramyl-tripeptide beta -1,4-N-acetylglucosaminidase
   N-Acetyl-D-glucosamine(anhydrous)N-Acetylmuramyl-tripeptide + H2O -> N-Acetyl-D-glucosamine + 1,6-anhydrous-N-Acetylmuramyl-tripeptide  (cytosol)
   Genes: WP_035241328.1

21. Anhydrous-N-Acetylmuramyl-tripeptide amidase
   1,6-anhydrous-N-Acetylmuramyl-tripeptide + H2O -> L-alanine-D-glutamate-meso-2,6-diaminoheptanedioate + 1,6-anhydrous-N-Acetylmuramate  (cytosol)
   Genes: WP_035238856.1 or WP_035241895.1 or WP_084691679.1

22. N-Acetyl-D-glucosamine(anhydrous)N-Acetylmuramyl-tetrapeptide beta -1,4-N-acetylglucosaminidase
   N-Acetyl-D-glucosamine(anhydrous)N-Acetylmuramyl-tetrapeptide + H2O -> N-Acetyl-D-glucosamine + 1,6-anhydrous-N-Acetylmuramyl-tetrapeptide  (cytosol)
   Genes: WP_035241328.1

23. Anhydrous-N-Acetylmuramyl-tetrapeptide amidase
   1,6-anhydrous-N-Acetylmuramyl-tetrapeptide + H2O -> L-alanine-D-glutamate-meso-2,6-diaminoheptanedioate-D-alanine + 1,6-anhydrous-N-Acetylmuramate  (cytosol)
   Genes: WP_035238856.1 or WP_035241895.1 or WP_084691679.1

24. Anhydrous-N-Acetylmuramyl-tetrapeptide L,D-carboxypeptidase
   1,6-anhydrous-N-Acetylmuramyl-tetrapeptide + H2O -> D-Alanine + 1,6-anhydrous-N-Acetylmuramyl-tripeptide  (cytosol)
   Genes: WP_035240336.1

25. Murein D,D-endopeptidase (murein4px4p) (periplasm)
   H2O + Two disacharide linked murein units, tetrapeptide corsslinked tetrapeptide (A2pm->D-ala) (middle of chain) -> Two linked disacharide tetrapeptide murein units (uncrosslinked, middle of chain)  (periplasm)
   Genes: WP_035241999.1

26. Murein lytic transglycosylase (murein4p4p) (periplasm)
   Two linked disacharide tetrapeptide murein units (uncrosslinked, middle of chain) -> 2 N-Acetyl-D-glucosamine(anhydrous)N-Acetylmuramyl-tetrapeptide  (periplasm)
   Genes: WP_035235548.1 or WP_035235616.1 or WP_035237897.1 or WP_035240056.1 or WP_035240914.1 or WP_084691863.1

27. Murein L,D-endopeptidase (murein3px3p) (periplasm)
   H2O + Two disacharide linked murein units, tripeptide crosslinked tripeptide (A2pm->A2pm) (middle of chain) -> Two linked disacharide tripeptide murein units (uncrosslinked, middle of chain)  (periplasm)
   Genes: WP_035236488.1 or WP_035236900.1 or WP_035239396.1 or WP_035240074.1 or WP_051957802.1

28. Murein lytic transglycosylase (murein3p3p) (periplasm)
   Two linked disacharide tripeptide murein units (uncrosslinked, middle of chain) -> 2 N-Acetyl-D-glucosamine(anhydrous)N-Acetylmuramyl-tripeptide  (periplasm)
   Genes: WP_035235548.1 or WP_035235616.1 or WP_035237897.1 or WP_035240056.1 or WP_035240914.1 or WP_084691863.1

29. N-Acetyl-D-glucosamine(anhydrous)N-Acetylmuramyl-tripeptide amidase (periplasm)
   N-Acetyl-D-glucosamine(anhydrous)N-Acetylmuramyl-tripeptide + H2O -> L-alanine-D-glutamate-meso-2,6-diaminoheptanedioate + N-Acetyl-D-glucosamine(anhydrous)N-Acetylmuramic acid  (periplasm)
   Genes: WP_035241895.1 or WP_084691679.1

30. GlcNAc-anhMurNAc tripeptide transport in via proton symport (periplasm)
   N-Acetyl-D-glucosamine(anhydrous)N-Acetylmuramyl-tripeptide [periplasm] + H+ [periplasm] -> N-Acetyl-D-glucosamine(anhydrous)N-Acetylmuramyl-tripeptide [cytosol] + H+ [cytosol]
   Genes: WP_035242551.1

31. Murein L,D-endopeptidase (murein5px3p) (periplasm)
   H2O + Two disacharide linked murein units, pentapeptide corsslinked tripeptide (A2pm->A2pm) (middle of chain) -> Two linked disacharide pentapeptide and tripeptide murein units (uncrosslinked, middle of chain)  (periplasm)
   Genes: WP_035236488.1 or WP_035236900.1 or WP_035239396.1 or WP_035240074.1 or WP_051957802.1

32. Murein lytic transglycosylase (murein4p3p) (periplasm)
   Two linked disacharide tetrapeptide and tripeptide murein units (uncrosslinked, middle of chain) -> N-Acetyl-D-glucosamine(anhydrous)N-Acetylmuramyl-tripeptide + N-Acetyl-D-glucosamine(anhydrous)N-Acetylmuramyl-tetrapeptide  (periplasm)
   Genes: WP_035235548.1 or WP_035235616.1 or WP_035237897.1 or WP_035240056.1 or WP_035240914.1 or WP_084691863.1

Subsystem: Murein Recycling